EREG
Organism: Macaca mulatta

Receptors in cell-cell communication lists:
1. EGFR (Epidermal growth factor receptor): listed by ConnectomeDB2025; inferred from the human pair; PMID 9419975
2. ERBB4: listed by ConnectomeDB2025; inferred from the human pair; PMID 9419975